ZMIZ1: predicted functional interactions
Reactome functional interaction network. Organism: Homo sapiens.

ZMIZ1 has a predicted functional interaction (classifier score) with CRX (0.91), ETV4 (0.91), PIAS3 (0.89), SIRT1 (0.89), SP7 (0.91), TBR1 (0.91), ZMIZ2 (0.90).